Propanoate metabolism in unclassified Odoribacteraceae (metagenomic species pangenome msp_1870)
Subsystem of Gut microbiome atlas model msp_1870, a genome-scale metabolic model of unclassified Odoribacteraceae (metagenomic species pangenome msp_1870). It holds 3 reactions.
The model file names no subsystems; reactions are grouped by the subsystem or pathway that their identifiers have in BiGG, VMH, KEGG or MetaCyc, so a group may be only a fragment of its pathway.

reaction | equation | compartment | EC | gene rule | PMID
rxn00990: Acetoacetyl-CoA:acetate CoA-transferase | Acetate + Acetoacetyl-CoA ⇌ Acetyl-CoA + Acetoacetate | cytosol | 2.8.3.8 | - | -
rxn01832: aldose reductase (methylglyoxal) | NADPH + H+ + 2-Oxopropanal → NADP + Acetol | cytosol | 1.1.1.- | - | -
rxn06691: Propanoyl-CoA:(acceptor) 2,3-oxidoreductase | Propionyl-CoA + Electron-transferring flavoprotein ⇌ Acrylyl-CoA + Reduced electron-transferring flavoprotein | cytosol | 1.3.99.3 | - | -